# RNA processing > organelle machinery > pre-mRNA splicing > mitochondrial RNA splicing > splicing factor (MTL1)

Organism: Chenopodium quinoa
Source: MapMan bin assignment (PLAZA 5.0)

Genes assigned to this bin (1):
- AUR62012820

Identifier: 16.11.4.2.5
Parent bin: RNA processing > organelle machinery > pre-mRNA splicing > mitochondrial RNA splicing
